Organism: Gordonia spumicola. Proteins placed by automatic annotation (unreviewed entries).

Sub-pathway: AMP from IMP
Step 1 of 2: adenylosuccinate synthase (EC 6.3.4.4). Genes: purA_1 (nbrc107696_04780, A0A7I9V4C4), purA_2 (nbrc107696_41840, A0A7I9VEG7)
  IMP + L-aspartate + GTP = N(6)-(1,2-dicarboxyethyl)-AMP + GDP + phosphate + 2 H(+) [RHEA:15753]
Step 2 of 2: adenylosuccinate lyase (EC 4.3.2.2). Genes: nbrc107696_16980 (A0A7I9V7R0)
  N(6)-(1,2-dicarboxyethyl)-AMP = fumarate + AMP [RHEA:16853]
  (2S)-2-[5-amino-1-(5-phospho-beta-D-ribosyl)imidazole-4-carboxamido]succinate = 5-amino-1-(5-phospho-beta-D-ribosyl)imidazole-4-carboxamide + fumarate [RHEA:23920]

Pathway: AMP biosynthesis via de novo pathway (purine metabolism) in Gordonia spumicola.
